Gut microbiome atlas model msp_2066: Glyoxylate and dicarboxylate metabolism
Organism: unclassified Megasphaera (metagenomic species pangenome msp_2066)
6 reactions.
The model file names no subsystems; reactions are grouped by the subsystem or pathway that their identifiers have in BiGG, VMH, KEGG or MetaCyc, so a group may be only a fragment of its pathway.

1. 4-Hydroxy-2-oxoglutarate glyoxylate-lyase (rxn00328), EC 4.1.3.16, 4.1.1.3, 4.1.2.14
   4-Hydroxy-2-oxoglutarate => Pyruvate + Glyoxalate  (cytosol)

2. Glycolate:NAD+ oxidoreductase (rxn00512), EC 1.1.1.26, 1.1.1.29
   NADH + Glyoxalate + H+ => NAD + Glycolate  (cytosol)

3. (S)-2-Hydroxy-acid:oxygen 2-oxidoreductase (rxn00333), EC 1.1.3.15
   O2 + Glycolate => H2O2 + Glyoxalate  (cytosol)

4. Formate:NAD+ oxidoreductase (rxn00371), EC 1.2.1.2
   NAD + Formate => NADH + CO2  (cytosol)

5. glycine synthase (rxn00908), EC 2.1.2.10
   NAD + Glycine + Tetrahydrofolate <=> NADH + CO2 + NH3 + 5-10-Methylenetetrahydrofolate  (cytosol)

6. 2-Phosphoglycolate phosphohydrolase (rxn00980), EC 3.1.3.18
   H2O + 2-Phosphoglycolate => Phosphate + H+ + Glycolate  (cytosol)